A KEGG organism pathway
Organism: Corynebacterium glucuronolyticum (Prokaryotes > Bacteria > Actinomycetota > Corynebacterium)
Derived from the reference map by orthology, which does not show that the pathway is active here.

## Interactions and regulation (reference wiring, genes placed by orthology)
- I6J20_10725 [luxS] is linked to R-THMF (relation type not given).

## Genes
- I6J20_10725: S-ribosylhomocysteine lyase [K07173; EC 4.4.1.21]
- I6J20_10150: anthranilate synthase component 1 [K01657; EC 4.1.3.27]
- I6J20_10145: anthranilate synthase component II [K01658; EC 4.1.3.27]
- I6J20_01675: 3-deoxy-7-phosphoheptulonate synthase class II [K01626; EC 2.5.1.54]
- I6J20_01130: long-chain fatty acid--CoA ligase [K01897; EC 6.2.1.3]
- I6J20_07900: long-chain fatty acid--CoA ligase [K01897; EC 6.2.1.3]
- I6J20_08190: Crp/Fnr family transcriptional regulator [K10914]
- ribD (I6J20_03265): bifunctional diaminohydroxyphosphoribosylaminopyrimidine deaminase/5-amino-6-(5-phosphoribosylamino)uracil reductase RibD [K11752; EC 3.5.4.26, 1.1.1.193]
- I6J20_08840: beta-class phenol-soluble modulin [K20337]
- I6J20_05965: ABC transporter substrate-binding protein [K15580]
- I6J20_05960: ABC transporter permease [K15581]
- I6J20_05955: ABC transporter permease [K15582]
- I6J20_05950: ABC transporter ATP-binding protein [K10823]
- I6J20_01035: ABC transporter substrate-binding protein [K02035]
- I6J20_03030: DNA-binding protein [K02035]
- I6J20_00440: ABC transporter permease [K02033]
- I6J20_01030: ABC transporter permease [K02033]
- I6J20_00445: dipeptide/oligopeptide/nickel ABC transporter permease/ATP-binding protein [K02031]
- I6J20_01025: ABC transporter permease [K02034]
- I6J20_01020: ABC transporter ATP-binding protein [K02031]
- I6J20_00450: ABC transporter ATP-binding protein [K02032]
- yidC (I6J20_10035): membrane protein insertase YidC [K03217]
- secE (I6J20_07610): preprotein translocase subunit SecE [K03073]
- secG (I6J20_03330): preprotein translocase subunit SecG [K03075]
- secY (I6J20_07300): preprotein translocase subunit SecY [K03076]
- yajC (I6J20_03015): preprotein translocase subunit YajC [K03210]
- secA2 (I6J20_03940): accessory Sec system translocase SecA2 [K03070; EC 7.4.2.8]
- secA (I6J20_06615): preprotein translocase subunit SecA [K03070; EC 7.4.2.8]
- ftsY (I6J20_02100): signal recognition particle-docking protein FtsY [K03110]
- ffh (I6J20_02110): signal recognition particle protein [K03106; EC 3.6.5.4]
- I6J20_08645: ABC transporter ATP-binding protein [K20485]

This pathway is Quorum sensing - Corynebacterium glucuronolyticum.
KEGG pathway cglu02024
Class: Cellular Processes > Cellular community - prokaryotes

Quorum sensing (QS) is a regulatory system that allows bacteria to share information about cell density and adjust gene expression accordingly. All QS bacteria produce and release chemical signal molecules called autoinducers (AIs) that increase in concentration as a function of cell density. The most commonly studied AIs belong to one of the following three categories: acylated homoserine lactones, also referred to as AI-1, used by Gram-negative bacteria; peptide signals, used by Gram-positive bacteria; and AI-2, used by both Gram-negative and Gram-positive bacteria. QS can be divided into at least 4 steps: production of AIs by the bacterial cell; release of AIs, either actively or passively, into the surrounding environment; recognition of AIs by specific receptors; and leading to changes in gene regulation once they exceed a threshold concentration. The processes controlled by QS include virulence, competence, conjugation, antibiotic production, motility, sporulation, and biofilm formation.
